A KEGG organism pathway
Organism: Candidatus Improbicoccus pseudotrichonymphae (Prokaryotes > Bacteria > Clostridia > Improbicoccus)
Genes are placed on KEGG's reference pathway by orthology. The organism may not use every step.

## Reactions
  1-Acyl-sn-glycerol 3-phosphate => Phosphatidate. Phosphatidate + CoA <=> 1-Acyl-sn-glycerol 3-phosphate + Acyl-CoA (R02241, EC 2.3.1.51). Catalysed by 1-acyl-sn-glycerol-3-phosphate acyltransferase: CfP315_0262.
  Acyl phosphate + sn-Glycerol 3-phosphate => 1-Acyl-sn-glycerol 3-phosphate. Acyl phosphate + sn-Glycerol 3-phosphate <=> 1-Acyl-sn-glycerol 3-phosphate + Orthophosphate (R12241, EC 2.3.1.275). Catalysed by acyl phosphate:glycerol-3-phosphate acyltransferase: CfP315_0326.
  Acyl-[acyl-carrier protein] => Acyl phosphate. Acyl-[acyl-carrier protein] + Orthophosphate <=> Acyl phosphate + Acyl-carrier protein (R12240, EC 2.3.1.274). Catalysed by phosphate acyltransferase: CfP315_0435.

Name of this pathway: Glycerolipid metabolism - Candidatus Improbicoccus pseudotrichonymphae
KEGG pathway ips00561
Class: Metabolism > Lipid metabolism
